# Galactose metabolism - Pseudorhizobium banfieldiae
KEGG pathway rht00052
Organism: Pseudorhizobium banfieldiae (Prokaryotes > Bacteria > Alphaproteobacteria > Pseudorhizobium)
The steps and any description are KEGG's general ones. This genome's genes are matched to them by orthology.
Class: Metabolism > Carbohydrate metabolism

Galactose degradation, Leloir pathway, galactose => alpha-D-glucose-1P (module M00632, partly present):
(1) D-Galactose <=> alpha-D-Galactose (R10619, EC 5.1.3.3). Catalysed by aldose 1-epimerase: Galm (NT26_3584).
(2) alpha-D-Galactose => alpha-D-Galactose 1-phosphate. Reaction R01092. No gene is listed for this step.
(3) alpha-D-Galactose 1-phosphate + UDP-glucose <=> UDP-alpha-D-galactose + D-Glucose 1-phosphate. Reaction R00955. No gene is listed for this step.
(4) UDP-alpha-D-galactose <=> UDP-glucose. UDP-glucose <=> UDP-alpha-D-galactose (R00291, EC 5.1.3.2). Catalysed by UDP-glucose 4-epimerase: exoB (NT26_0145), NT26_2663, exoB (NT26_2998).

Further reactions:
2-Dehydro-3-deoxy-D-galactonate => 2-Dehydro-3-deoxy-6-phospho-D-galactonate. ATP + 2-Dehydro-3-deoxy-D-galactonate <=> ADP + 2-Dehydro-3-deoxy-6-phospho-D-galactonate (R03387, EC 2.7.1.58). Catalysed by 2-dehydro-3-deoxygalactonokinase: dgoK (NT26_3706).
2-Dehydro-3-deoxy-6-phospho-D-galactonate => D-Glyceraldehyde 3-phosphate. 2-Dehydro-3-deoxy-6-phospho-D-galactonate <=> Pyruvate + D-Glyceraldehyde 3-phosphate (R01064, EC 4.1.2.21). Catalysed by 2-dehydro-3-deoxyphosphogalactonate aldolase: dgoA (NT26_3707).
D-Tagatose 6-phosphate <=> D-Tagatose 1,6-bisphosphate. D-Tagatose 6-phosphate + ATP <=> D-Tagatose 1,6-bisphosphate + ADP (R03236, EC 2.7.1.11). Catalysed by 6-phosphofructokinase 2: pfkB (NT26_3763).
D-Tagatose 6-phosphate <=> D-Tagatose 1,6-bisphosphate. CTP + D-Tagatose 6-phosphate <=> CDP + D-Tagatose 1,6-bisphosphate (R03237, EC 2.7.1.11). Catalysed by 6-phosphofructokinase 2: pfkB.
D-Tagatose 6-phosphate <=> D-Tagatose 1,6-bisphosphate. UTP + D-Tagatose 6-phosphate <=> UDP + D-Tagatose 1,6-bisphosphate (R03238, EC 2.7.1.11). Catalysed by 6-phosphofructokinase 2: pfkB.
D-Tagatose 6-phosphate <=> D-Tagatose 1,6-bisphosphate. ITP + D-Tagatose 6-phosphate <=> IDP + D-Tagatose 1,6-bisphosphate (R03239, EC 2.7.1.11). Catalysed by 6-phosphofructokinase 2: pfkB.
D-Galactose => D-Galactono-1,4-lactone. D-Galactose + NAD+ <=> D-Galactono-1,4-lactone + NADH + H+ (R01094, EC 1.1.1.48). Catalysed by D-galactose 1-dehydrogenase: NT26_2220; galactose dehydrogenase: fabG (NT26_3705).
D-Galactose => D-Galactono-1,4-lactone. D-Galactose + NADP+ <=> D-Galactono-1,4-lactone + NADPH + H+ (R01097, EC 1.1.1.120, 1.1.1.48). Catalysed by D-galactose 1-dehydrogenase: NT26_2220; galactose dehydrogenase: fabG.
alpha-D-Glucose <=> alpha-D-Glucose 6-phosphate. ATP + alpha-D-Glucose <=> ADP + alpha-D-Glucose 6-phosphate (R01786, EC 2.7.1.2). Catalysed by glucokinase: glk (NT26_4084).
Sucrose => D-Glucose + D-Fructose. Sucrose + H2O <=> D-Fructose + D-Glucose (R00801, EC 3.2.1.10, 3.2.1.20). Catalysed by oligo-1,6-glucosidase: malL (NT26_3769); alpha-glucosidase: aglA (NT26_0259), aglA (NT26_2419).
D-Glucose 1-phosphate <=> UDP-glucose. UTP + D-Glucose 1-phosphate <=> Diphosphate + UDP-glucose (R00289, EC 2.7.7.9). Catalysed by UTP--glucose-1-phosphate uridylyltransferase: galU (NT26_2733).
D-Glucose 1-phosphate <=> alpha-D-Glucose 6-phosphate (R00959, EC 5.4.2.2). Catalysed by phosphoglucomutase: pgm (NT26_2754).
